One subsystem of EMBL GEMs Acinetobacter tandoii DSM 14970 CIP 107469, a genome-scale metabolic model of Acinetobacter tandoii DSM 14970 CIP 107469: 12 reactions and 16 genes.
The model file names no subsystems; reactions are grouped by the subsystem or pathway that their identifiers have in BiGG, VMH, KEGG or MetaCyc, so a group may be only a fragment of its pathway.

1. Aspartate-semialdehyde dehydrogenase, EC 1.2.1.11
   L-Aspartate 4-semialdehyde + NADP+ + Phosphate ⇌ 4-Phospho-L-aspartate + H+ + NADPH  (cytosol)
   Genes: WP_016168280.1

2. Aspartate kinase, EC 2.7.2.4
   L-Aspartate + ATP ⇌ 4-Phospho-L-aspartate + ADP  (cytosol)
   Genes: F4W09_RS02550 [WP_016166581_1]

3. L-allo-threonine dehydrogenase, EC 1.1.1.381
   L-Allo-threonine + NADP+ ⇌ L-2-Amino-3-oxobutanoate + H+ + NADPH  (cytosol)
   Genes: WP_016165554.1

4. Dihydrodipicolinate synthase
   L-Aspartate 4-semialdehyde + Pyruvate → 2,3-Dihydrodipicolinate + H+ + 2 H2O  (cytosol)
   Genes: WP_016166481.1 or dapA [WP_016168896_1]

5. Dihydrodipicolinate reductase (NADPH), EC 1.3.1.26
   2,3-Dihydrodipicolinate + H+ + NADPH → NADP+ + 2,3,4,5-Tetrahydrodipicolinate  (cytosol)
   Genes: WP_016168922.1

6. Tetrahydrodipicolinate succinylase, EC 2.3.1.117
   H2O + Succinyl-CoA + 2,3,4,5-Tetrahydrodipicolinate → CoA + N-Succinyl-2-L-amino-6-oxoheptanedioate  (cytosol)
   Genes: dapD [WP_016166858_1] or WP_016167049.1

7. Succinyldiaminopimelate transaminase, EC 2.6.1.17
   2-Oxoglutarate + N-Succinyl-LL-2,6-diaminoheptanedioate ⇌ L-Glutamate + N-Succinyl-2-L-amino-6-oxoheptanedioate  (cytosol)
   Genes: WP_016165649.1 or WP_016167515.1

8. Homoserine kinase, EC 2.7.1.39
   ATP + L-Homoserine → ADP + H+ + O-Phospho-L-homoserine  (cytosol)
   Genes: F4W09_RS07115 [WP_016168752_1]

9. Threonine synthase, EC 4.2.3.1
   H2O + O-Phospho-L-homoserine → Phosphate + L-Threonine  (cytosol)
   Genes: thrC [WP_016168481_1]

10. Succinyl-diaminopimelate desuccinylase, EC 3.5.1.18
   H2O + N-Succinyl-LL-2,6-diaminoheptanedioate → LL-2,6-Diaminoheptanedioate + Succinate  (cytosol)
   Genes: WP_016167064.1

11. Diaminopimelate epimerase, EC 5.1.1.7
   LL-2,6-Diaminoheptanedioate ⇌ Meso-2,6-Diaminoheptanedioate  (cytosol)
   Genes: WP_016165909.1

12. Diaminopimelate decarboxylase, EC 4.1.1.20
   Meso-2,6-Diaminoheptanedioate + H+ → CO2 + L-Lysine  (cytosol)
   Genes: WP_016165908.1 or WP_016167970.1

Genes: WP_016168280.1, F4W09_RS02550, WP_016165554.1, WP_016165908.1, WP_016167970.1, WP_016165909.1, WP_016168922.1, WP_016166481.1, dapA, F4W09_RS07115, WP_016167064.1, WP_016165649.1, WP_016167515.1, dapD, WP_016167049.1, thrC

Subsystem: Threonine and Lysine Metabolism